Photosynthesis > photophosphorylation > chlororespiration > NADH dehydrogenase-like (NDH) complex > assembly and maintenance > assembly factor (NDF5)
Cucumis sativus L., MapMan bin assignment (PLAZA 5.0)

Identifier: 1.1.8.1.6.7
Parent bin: Photosynthesis > photophosphorylation > chlororespiration > NADH dehydrogenase-like (NDH) complex > assembly and maintenance

Genes assigned to this bin (1):
- CsaV3_4G013300
